Organism: Aegilops tauschii
Source: MapMan bin assignment (PLAZA 5.0)

Genes assigned to this bin (1):
- AET2Gv20356100

MapMan bin: Protein biosynthesis > ribosome biogenesis > large ribosomal subunit (LSU) > LSU proteome > component RPL27a
Identifier: 17.1.2.1.28
Parent bin: Protein biosynthesis > ribosome biogenesis > large ribosomal subunit (LSU) > LSU proteome
